Cholesterol metabolism in Zosterops lateralis melanops

Class: Steroid metabolism. Proteins placed by automatic annotation (unreviewed entries).

Member: glucosylceramidase (EC 3.2.1.45); galactosylceramidase (EC 3.2.1.46). Genes: ENSZLMG00000001924.1 (A0A8D2NPE4)
  a beta-D-glucosyl-(1<->1')-N-acylsphing-4-enine + H2O = an N-acylsphing-4-enine + D-glucose [RHEA:13269]
  cholesteryl 3-beta-D-glucoside + H2O = cholesterol + D-glucose [RHEA:11956]
  a beta-D-galactosyl-(1<->1')-N-acylsphing-4-enine + H2O = D-galactose + an N-acylsphing-4-enine [RHEA:14297]
  a beta-D-glucosyl-(1<->1')-N-acylsphing-4-enine + cholesterol = cholesteryl 3-beta-D-glucoside + an N-acylsphing-4-enine [RHEA:58264]
  a beta-D-galactosyl-(1<->1')-N-acylsphing-4-enine + cholesterol = cholesteryl 3-beta-D-galactoside + an N-acylsphing-4-enine [RHEA:70235]
  1-(beta-D-galactosyl)-N-dodecanoylsphing-4-enine + cholesterol = cholesteryl 3-beta-D-galactoside + N-dodecanoylsphing-4-enine [RHEA:70255]
  beta-D-glucosyl-N-(9Z-octadecenoyl)-sphing-4E-enine + cholesterol = N-(9Z-octadecenoyl)-sphing-4-enine + cholesteryl 3-beta-D-glucoside [RHEA:58324]
  beta-D-glucosyl-N-dodecanoylsphing-4-enine + cholesterol = N-dodecanoylsphing-4-enine + cholesteryl 3-beta-D-glucoside [RHEA:70307]
  a beta-D-xylosyl-(1<->1')-N-acylsphing-4-enine + cholesterol = cholesteryl 3-beta-D-xyloside + an N-acylsphing-4-enine [RHEA:70239]
  beta-D-xylosyl-(1<->1')-N-(9Z-octadecenoyl)-sphing-4-enine + cholesterol = cholesteryl 3-beta-D-xyloside + N-(9Z-octadecenoyl)-sphing-4-enine [RHEA:70251]
  beta-D-glucosyl-N-octanoylsphing-4E-enine + cholesterol = N-octanoylsphing-4-enine + cholesteryl 3-beta-D-glucoside [RHEA:70303]
  beta-D-glucosyl-(1<->1')-N-(15Z-tetracosenoyl)-sphing-4-enine + cholesterol = N-(15Z-tetracosenoyl)-sphing-4-enine + cholesteryl 3-beta-D-glucoside [RHEA:70315]
  beta-D-glucosyl-(1<->1)-N-octadecanoylsphing-4-enine + cholesterol = cholesteryl 3-beta-D-glucoside + N-octadecanoylsphing-4-enine [RHEA:70311]
Member: adrenodoxin-NADP(+) reductase (EC 1.18.1.6). Genes: ENSZLMG00000013229.1 (A0A8D2PYW2)
  2 reduced [adrenodoxin] + NADP(+) + H(+) = 2 oxidized [adrenodoxin] + NADPH [RHEA:42312]
Member: glucosylceramidase (EC 3.2.1.45); galactosylceramidase (EC 3.2.1.46). Genes: ENSZLMG00000001936.1 (A0A8D2NNC6)
  a beta-D-glucosyl-(1<->1')-N-acylsphing-4-enine + cholesterol = cholesteryl 3-beta-D-glucoside + an N-acylsphing-4-enine [RHEA:58264]
  cholesteryl 3-beta-D-glucoside + H2O = cholesterol + D-glucose [RHEA:11956]
  a beta-D-glucosyl-(1<->1')-N-acylsphing-4-enine + H2O = an N-acylsphing-4-enine + D-glucose [RHEA:13269]
  1-(beta-D-galactosyl)-N-dodecanoylsphing-4-enine + cholesterol = cholesteryl 3-beta-D-galactoside + N-dodecanoylsphing-4-enine [RHEA:70255]
  beta-D-glucosyl-N-(9Z-octadecenoyl)-sphing-4E-enine + cholesterol = N-(9Z-octadecenoyl)-sphing-4-enine + cholesteryl 3-beta-D-glucoside [RHEA:58324]
  a beta-D-galactosyl-(1<->1')-N-acylsphing-4-enine + cholesterol = cholesteryl 3-beta-D-galactoside + an N-acylsphing-4-enine [RHEA:70235]
  a beta-D-galactosyl-(1<->1')-N-acylsphing-4-enine + H2O = D-galactose + an N-acylsphing-4-enine [RHEA:14297]
  a beta-D-xylosyl-(1<->1')-N-acylsphing-4-enine + cholesterol = cholesteryl 3-beta-D-xyloside + an N-acylsphing-4-enine [RHEA:70239]
  beta-D-glucosyl-N-dodecanoylsphing-4-enine + cholesterol = N-dodecanoylsphing-4-enine + cholesteryl 3-beta-D-glucoside [RHEA:70307]
  beta-D-glucosyl-N-octanoylsphing-4E-enine + cholesterol = N-octanoylsphing-4-enine + cholesteryl 3-beta-D-glucoside [RHEA:70303]
  beta-D-glucosyl-(1<->1')-N-(15Z-tetracosenoyl)-sphing-4-enine + cholesterol = N-(15Z-tetracosenoyl)-sphing-4-enine + cholesteryl 3-beta-D-glucoside [RHEA:70315]
  beta-D-xylosyl-(1<->1')-N-(9Z-octadecenoyl)-sphing-4-enine + cholesterol = cholesteryl 3-beta-D-xyloside + N-(9Z-octadecenoyl)-sphing-4-enine [RHEA:70251]
  beta-D-glucosyl-(1<->1)-N-octadecanoylsphing-4-enine + cholesterol = cholesteryl 3-beta-D-glucoside + N-octadecanoylsphing-4-enine [RHEA:70311]
Member: galactosylceramidase (EC 3.2.1.46); glucosylceramidase (EC 3.2.1.45). Genes: ENSZLMG00000001959.1 (A0A8D2NU33)
  beta-D-glucosyl-N-(9Z-octadecenoyl)-sphing-4E-enine + cholesterol = N-(9Z-octadecenoyl)-sphing-4-enine + cholesteryl 3-beta-D-glucoside [RHEA:58324]
  cholesteryl 3-beta-D-glucoside + H2O = cholesterol + D-glucose [RHEA:11956]
  a beta-D-glucosyl-(1<->1')-N-acylsphing-4-enine + cholesterol = cholesteryl 3-beta-D-glucoside + an N-acylsphing-4-enine [RHEA:58264]
  a beta-D-galactosyl-(1<->1')-N-acylsphing-4-enine + H2O = D-galactose + an N-acylsphing-4-enine [RHEA:14297]
  a beta-D-glucosyl-(1<->1')-N-acylsphing-4-enine + H2O = an N-acylsphing-4-enine + D-glucose [RHEA:13269]
  1-(beta-D-galactosyl)-N-dodecanoylsphing-4-enine + cholesterol = cholesteryl 3-beta-D-galactoside + N-dodecanoylsphing-4-enine [RHEA:70255]
  a beta-D-galactosyl-(1<->1')-N-acylsphing-4-enine + cholesterol = cholesteryl 3-beta-D-galactoside + an N-acylsphing-4-enine [RHEA:70235]
  beta-D-xylosyl-(1<->1')-N-(9Z-octadecenoyl)-sphing-4-enine + cholesterol = cholesteryl 3-beta-D-xyloside + N-(9Z-octadecenoyl)-sphing-4-enine [RHEA:70251]
  beta-D-glucosyl-(1<->1)-N-octadecanoylsphing-4-enine + cholesterol = cholesteryl 3-beta-D-glucoside + N-octadecanoylsphing-4-enine [RHEA:70311]
  beta-D-glucosyl-N-dodecanoylsphing-4-enine + cholesterol = N-dodecanoylsphing-4-enine + cholesteryl 3-beta-D-glucoside [RHEA:70307]
  a beta-D-xylosyl-(1<->1')-N-acylsphing-4-enine + cholesterol = cholesteryl 3-beta-D-xyloside + an N-acylsphing-4-enine [RHEA:70239]
  beta-D-glucosyl-N-octanoylsphing-4E-enine + cholesterol = N-octanoylsphing-4-enine + cholesteryl 3-beta-D-glucoside [RHEA:70303]
  beta-D-glucosyl-(1<->1')-N-(15Z-tetracosenoyl)-sphing-4-enine + cholesterol = N-(15Z-tetracosenoyl)-sphing-4-enine + cholesteryl 3-beta-D-glucoside [RHEA:70315]
Member: glucosylceramidase (EC 3.2.1.45); galactosylceramidase (EC 3.2.1.46). Genes: ENSZLMG00000001959.1 (A0A8D2NU41)
  1-(beta-D-galactosyl)-N-dodecanoylsphing-4-enine + cholesterol = cholesteryl 3-beta-D-galactoside + N-dodecanoylsphing-4-enine [RHEA:70255]
  a beta-D-galactosyl-(1<->1')-N-acylsphing-4-enine + cholesterol = cholesteryl 3-beta-D-galactoside + an N-acylsphing-4-enine [RHEA:70235]
  beta-D-glucosyl-N-(9Z-octadecenoyl)-sphing-4E-enine + cholesterol = N-(9Z-octadecenoyl)-sphing-4-enine + cholesteryl 3-beta-D-glucoside [RHEA:58324]
  a beta-D-glucosyl-(1<->1')-N-acylsphing-4-enine + H2O = an N-acylsphing-4-enine + D-glucose [RHEA:13269]
  a beta-D-glucosyl-(1<->1')-N-acylsphing-4-enine + cholesterol = cholesteryl 3-beta-D-glucoside + an N-acylsphing-4-enine [RHEA:58264]
  cholesteryl 3-beta-D-glucoside + H2O = cholesterol + D-glucose [RHEA:11956]
  a beta-D-galactosyl-(1<->1')-N-acylsphing-4-enine + H2O = D-galactose + an N-acylsphing-4-enine [RHEA:14297]
  beta-D-glucosyl-N-dodecanoylsphing-4-enine + cholesterol = N-dodecanoylsphing-4-enine + cholesteryl 3-beta-D-glucoside [RHEA:70307]
  beta-D-glucosyl-N-octanoylsphing-4E-enine + cholesterol = N-octanoylsphing-4-enine + cholesteryl 3-beta-D-glucoside [RHEA:70303]
  beta-D-glucosyl-(1<->1')-N-(15Z-tetracosenoyl)-sphing-4-enine + cholesterol = N-(15Z-tetracosenoyl)-sphing-4-enine + cholesteryl 3-beta-D-glucoside [RHEA:70315]
  beta-D-xylosyl-(1<->1')-N-(9Z-octadecenoyl)-sphing-4-enine + cholesterol = cholesteryl 3-beta-D-xyloside + N-(9Z-octadecenoyl)-sphing-4-enine [RHEA:70251]
  beta-D-glucosyl-(1<->1)-N-octadecanoylsphing-4-enine + cholesterol = cholesteryl 3-beta-D-glucoside + N-octadecanoylsphing-4-enine [RHEA:70311]
  a beta-D-xylosyl-(1<->1')-N-acylsphing-4-enine + cholesterol = cholesteryl 3-beta-D-xyloside + an N-acylsphing-4-enine [RHEA:70239]
Other members. Genes: ENSZLMG00000004005.1 (A0A8D2P1G7)
